Pathway: Endocytosis - Marasmius oreades (fairy-ring mushroom)
KEGG pathway more04144
Organism: Marasmius oreades (fairy-ring mushroom) (Eukaryotes > Fungi > Basidiomycetes > Agaricomycetes)
Projected from a reference pathway through KEGG orthologs, so not all of it need apply to this organism.
Class: Cellular Processes > Transport and catabolism

Endocytosis is a mechanism for cells to remove ligands, nutrients, and plasma membrane (PM) proteins, and lipids from the cell surface, bringing them into the cell interior. Transmembrane proteins entering through clathrin-dependent endocytosis (CDE) have sequences in their cytoplasmic domains that bind to the APs (adaptor-related protein complexes) and enable their rapid removal from the PM. In addition to APs and clathrin, there are numerous accessory proteins including dynamin. Depending on the various proteins that enter the endosome membrane, these cargoes are sorted to distinct destinations. Some cargoes, such as nutrient receptors, are recycled back to the PM. Ubiquitylated membrane proteins, such as activated growth-factor receptors, are sorted into intraluminal vesicles and eventually end up in the lysosome lumen via multivesicular endosomes (MVEs). There are distinct mechanisms of clathrin-independent endocytosis (CIE) depending upon the cargo and the cell type.

Interactions and regulation (reference wiring, genes placed by orthology):
E1B28_012321 binds E1B28_002511.
E1B28_004131 binds E1B28_009688/VPS4.
E1B28_009688/VPS4 binds E1B28_001447.
E1B28_008940 binds SNF7.
SNF7 binds E1B28_011280.
E1B28_004135 binds the complex of E1B28_009688/VPS4 + E1B28_001447 and E1B28_008589.
E1B28_009712 binds E1B28_006944.

Genes:
ARF6 (66069852): ADP-ribosylation factor, Arf Arf6 [K07941]
E1B28_006230 (66075306): uncharacterized protein [K00889; EC 2.7.1.68]
E1B28_002985 (66072061): uncharacterized protein [K01115; EC 3.1.4.4]
E1B28_012546 (66081621): uncharacterized protein [K01115; EC 3.1.4.4]
E1B28_007464 (66076540): uncharacterized protein [K04646]
E1B28_001080 (66070156): uncharacterized protein [K11824]
E1B28_008776 (66077852): uncharacterized protein [K11825]
E1B28_009316 (66078392): uncharacterized protein [K11826]
APS2 (66082013): AP-2 complex subunit sigma [K11827]
E1B28_009830 (66078906): uncharacterized protein [K12562]
E1B28_003534 (66072610): uncharacterized protein [K12471]
E1B28_012803 (66081878): uncharacterized protein [K12471]
E1B28_013481 (66082556): uncharacterized protein [K12471]
E1B28_004096 (66073172): uncharacterized protein [K12472]
E1B28_008550 (66077626): uncharacterized protein [K12472]
E1B28_002427 (66071503): uncharacterized protein [K19366]
E1B28_008631 (66077707): uncharacterized protein [K10591; EC 2.3.2.26]
E1B28_012375 (66081450): uncharacterized protein [K10591; EC 2.3.2.26]
E1B28_001659 (66070735): uncharacterized protein [K23612]
E1B28_005979 (66075055): uncharacterized protein [K23612]
E1B28_006352 (66075428): uncharacterized protein [K23612]
ACTR2 (66071699): Actin- protein 2 [K17260]
ARP3 (66069870): Arp2/3 complex subunit, actin nucleation center [K18584]
E1B28_009135 (66078211): uncharacterized protein [K05757]
E1B28_007261 (66076337): uncharacterized protein [K05758]
E1B28_004109 (66073185): uncharacterized protein [K05756]
ARPC4 (66069676): Actin- protein 2/3 complex subunit 4 [K05755]
E1B28_008676 (66077752): uncharacterized protein [K05754]
E1B28_003284 (66072360): uncharacterized protein [K03283]
SKS2 (66077717): Heat shock protein sks2 [K03283]
HSS1 (66077754): Homospermidine synthase 1 [K03283]
E1B28_012541 (66081616): uncharacterized protein [K10364]
E1B28_011055 (66080130): uncharacterized protein [K10365]
VPS29 (66081751): Vacuolar protein sorting-associated protein 29 [K18467]
VPS26BL (66076573): Vacuolar protein sorting-associated protein 26B-like protein [K18466]
E1B28_009720 (66078796): uncharacterized protein [K18468]
SNX3 (66069162): Sorting nexin-3 [K17918]
E1B28_007776 (66076852): uncharacterized protein [K11839; EC 3.4.19.12]
E1B28_006736 (66075812): uncharacterized protein [K11866; EC 3.4.19.12]
E1B28_006737 (66075813): uncharacterized protein [K11866; EC 3.4.19.12]
E1B28_006754 (66075830): uncharacterized protein [K11866; EC 3.4.19.12]
E1B28_001282 (66070358): uncharacterized protein [K07897; EC 3.6.5.2]
E1B28_006050 (66075126): uncharacterized protein [K07897; EC 3.6.5.2]
E1B28_009712 (66078788): uncharacterized protein [K12182]
E1B28_006944 (66076020): uncharacterized protein [K04705]
E1B28_008782 (66077858): uncharacterized protein [K12183]
E1B28_007254 (66076330): uncharacterized protein [K12184]
E1B28_012338 (66081413): uncharacterized protein [K12185]
E1B28_008603 (66077679): uncharacterized protein [K12188]
E1B28_011173 (66080248): uncharacterized protein [K12190]
E1B28_007731 (66076807): uncharacterized protein [K12189]
E1B28_000989 (66070065): uncharacterized protein [K12195]
SNF7 (66073483): ESCRT-III subunit protein snf7 [K12194]
E1B28_004303 (66073379): uncharacterized protein [K12193]
E1B28_008589 (66077665): uncharacterized protein [K12191]
E1B28_008940 (66078016): uncharacterized protein [K15053]
E1B28_009688 (66078764): uncharacterized protein [K12196]
VPS4 (66078765): Vacuolar protein sorting-associated protein 4 [K12196]
E1B28_001447 (66070523): uncharacterized protein [K12199]
E1B28_004135 (66073211): uncharacterized protein [K12197]
E1B28_004131 (66073207): uncharacterized protein [K12198]
E1B28_001662 (66070738): uncharacterized protein [K19476]
E1B28_011280 (66080355): uncharacterized protein [K12200]
E1B28_007329 (66076405): uncharacterized protein [K17917]
E1B28_012920 (66081995): uncharacterized protein [K04513]
E1B28_002511 (66071587): uncharacterized protein [K12481]
E1B28_012321 (66081396): uncharacterized protein [K12479]
E1B28_000815 (66069891): uncharacterized protein [K17919]
YPT2 (66078853): GTPase Ypt2 [K07901]
E1B28_002658 (66071734): uncharacterized protein [K07904]
E1B28_008827 (66077903): uncharacterized protein [K10396; EC 5.6.1.3]
CDC42 (66071491): Rho GTPase [K04393]
E1B28_006399 (66075475): uncharacterized protein [K12486]
E1B28_009722 (66078798): uncharacterized protein [K12486]
E1B28_004666 (66073742): uncharacterized protein [K12492]
E1B28_008102 (66077178): uncharacterized protein [K12493]
E1B28_010109 (66079185): uncharacterized protein [K12494]
E1B28_004386 (66073462): uncharacterized protein [K18442]
E1B28_002619 (66071695): uncharacterized protein [K18443]
E1B28_004165 (66073241): uncharacterized protein [K07937]
